Organism: Spirodela polyrhiza
Source: MapMan bin assignment (MapMan store resource 545)

Genes assigned to this bin (2):
- spipo6g0012800
- spipo0g0151600

MapMan bin: RNA biosynthesis > RNA polymerase II-dependent transcription > transcription initiation > TATA box-binding protein (TBP) regulation > NC2 regulator heterodimer > component alpha
Identifier: 15.3.3.6.1.1
Parent bin: RNA biosynthesis > RNA polymerase II-dependent transcription > transcription initiation > TATA box-binding protein (TBP) regulation > NC2 regulator heterodimer
